One subsystem of iCEL1273 (Mouse-GEM), a genome-scale metabolic model of Caenorhabditis elegans: 22 reactions and 18 genes.

- 2 H+ + 2 NADPH + Hydroxymethylglutaryl-CoA ⇌ 2 NADP+ + CoA + (R)-Mevalonate in the cytosol. (R)-Mevalonate:NADP+ oxidoreductase (CoA acylating), encoded by hmgr-1. GENE_LIST: hmgr-1
Equation: [c] : (2) h + hmgcoa + (2) nadph = coa + mev-R + (2) nadp
- ATP + (R)-Mevalonate → ADP + H+ + (R)-5-Phosphomevalonate in the cytosol. ATP:(R)-mevalonate 5-phosphotransferase, encoded by mvk-1. GENE_LIST: mvk-1
Equation: [c] : atp + mev-R = 5pmev + adp + h
- ATP + (R)-5-Phosphomevalonate → ADP + (R)-5-Diphosphomevalonate in the cytosol. ATP:(R)-5-phosphomevalonate phosphotransferase, encoded by F32D8.13. GENE_LIST: F32D8.13
Equation: [c] : 5pmev + atp = 5dpmev + adp
- ATP + (R)-5-Diphosphomevalonate → ADP + Phosphate + CO2 + Isopentenyl diphosphate in the cytosol. ATP:(R)-5-diphosphomevalonate carboxy-lyase, encoded by Y48B6A.13. GENE_LIST: Y48B6A.13
Equation: [c] : 5dpmev + atp = adp + co2 + ipdp + pi
- Isopentenyl diphosphate ⇌ Dimethylallyl diphosphate in the cytosol. Isopentenyl-diphosphate delta3-delta2-isomerase, encoded by idi-1. GENE_LIST: idi-1
Equation: [c] : ipdp = dmpp
- Isopentenyl diphosphate + Dimethylallyl diphosphate → Diphosphate + Geranyl diphosphate in the cytosol. Dimethylallyl-diphosphate:isopentenyl-diphosphate dimethylallyltranstransferase, encoded by fdps-1. GENE_LIST: fdps-1
Equation: [c] : dmpp + ipdp = grdp + ppi
- Isopentenyl diphosphate + Geranyl diphosphate → Diphosphate + Farnesyl diphosphate in the cytosol. Geranyl-diphosphate:isopentenyl-diphosphate geranyltrans-transferase, encoded by fdps-1. GENE_LIST: fdps-1
Equation: [c] : grdp + ipdp = frdp + ppi
- 6 Isopentenyl diphosphate + Farnesyl diphosphate → 6 Diphosphate + all-trans-Nonaprenyl diphosphate in the cytosol. (2E,6E)-farnesyl-diphosphate:isopentenyl-diphosphate farnesyltranstransferase (adding 7 isopentenyl units), encoded by coq-1. GENE_LIST: coq-1
Equation: [c] : frdp + (6) ipdp = nonadp + (6) ppi
- 19 Isopentenyl diphosphate + Farnesyl diphosphate → 19 Diphosphate + Dehydrodolichol diphosphate, n=18 in the cytosol. (2E,6E)-farnesyl-diphosphate:isopentenyl-diphosphate cistransferase (adding 10-55 isopentenyl units), encoded by T01G1.4. GENE_LIST: T01G1.4
Equation: [c] : frdp + (19) ipdp = dedoldp + (19) ppi
- Isopentenyl diphosphate + Farnesyl diphosphate → Diphosphate + trans,trans,cis-Geranylgeranyl diphosphate in the cytosol. geranylgeranyl diphosphate synthase, encoded by coq-1 or fdps-1. GENE_LIST: coq-1; fdps-1
Equation: [c] : frdp + ipdp = ppi + ttc-ggdp
- trans,trans,cis-Geranylgeranyl diphosphate + Protein-cysteine ⇌ Diphosphate + S-geranylgeranyl protein in the cytosol. geranylgeranyltransferase, encoded by Y48E1B.3 or (M57.2 and ggtb-1). GENE_LIST: M57.2; Y48E1B.3; ggtb-1
Equation: [c] : ttc-ggdp + protCys = protSger + ppi
- H2O + S-geranylgeranyl protein → Peptide + Protein C-terminal S-geranylgeranyl-L-cysteine in the cytosol. prenyl protein peptidase; Ste24 endopeptidase (acting on geranyl-geranyl moiety), encoded by fce-1 or fce-2. GENE_LIST: fce-1; fce-2
Equation: [c] : protSger + h2o = protSgerC + pepd
- Peptide + Protein C-terminal S-farnesyl-L-cysteine methyl ester → Protein-cysteine in the cytosol. Protein C-terminal S-farnesyl-L-cysteine methyl ester demand, encoded by NA. GENE_LIST:
Equation: [c] : protSfarCmet + pepd = protCys
- Farnesyl diphosphate + Protein-cysteine → Diphosphate + S-Farnesyl protein in the cytosol. farnesyl-diphosphate:protein-cysteine farnesyltransferase, encoded by fntb-1 and fnta-1. GENE_LIST: fnta-1; fntb-1
Equation: [c] : frdp + protCys = protSfar + ppi
- H2O + S-Farnesyl protein → Protein C-terminal S-farnesyl-L-cysteine + Peptide in the cytosol. prenyl protein peptidase; Ste24 endopeptidase (acting on farnesyl moiety), encoded by fce-1 or fce-2. GENE_LIST: fce-1; fce-2
Equation: [c] : protSfar + h2o = protSfarC + pepd
- Peptide + Protein C-terminal S-geranylgeranyl-L-cysteine methyl ester → Protein-cysteine in the cytosol. Protein C-terminal S-geranylgeranyl-L-cysteine methyl ester demand, encoded by NA. GENE_LIST:
Equation: [c] : protSgerCmet + pepd = protCys
- Protein C-terminal S-farnesyl-L-cysteine + Peptide → Protein-cysteine in the cytosol. Protein C-terminal S-farnesyl-L-cysteine  demand, encoded by NA. GENE_LIST:
Equation: [c] : protSfarC + pepd = protCys
- Peptide + Protein C-terminal S-geranylgeranyl-L-cysteine → Protein-cysteine in the cytosol. Protein C-terminal S-geranylgeranyl-L-cysteine  demand, encoded by NA. GENE_LIST:
Equation: [c] : protSgerC + pepd = protCys
- S-Adenosyl-L-methionine + Protein C-terminal S-farnesyl-L-cysteine → H+ + S-Adenosyl-L-homocysteine + Protein C-terminal S-farnesyl-L-cysteine methyl ester in the cytosol. S-Adenosyl-L-methionine:protein-C-terminal-S-farnesyl-L-cysteine O-methyltransferase, encoded by icmt-1 or M01E11.1. GENE_LIST: M01E11.1; F21F3.3
Equation: [c] : amet + protSfarC = ahcys + protSfarCmet + h
- S-Farnesyl protein → Protein-cysteine in the cytosol. S-Farnesyl demand, encoded by NA. GENE_LIST:
Equation: [c] : protSfar = protCys
- S-Adenosyl-L-methionine + Protein C-terminal S-geranylgeranyl-L-cysteine → H+ + S-Adenosyl-L-homocysteine + Protein C-terminal S-geranylgeranyl-L-cysteine methyl ester in the cytosol. S-Adenosyl-L-methionine:protein-C-terminal-S-geranylgeranyl-L-cysteine O-methyltransferase, encoded by icmt-1 or M01E11.1. GENE_LIST: M01E11.1; F21F3.3
Equation: [c] : amet + protSgerC = ahcys + protSgerCmet + h
- S-geranylgeranyl protein → Protein-cysteine in the cytosol. S-geranylgeranyl demand, encoded by NA. GENE_LIST:
Equation: [c] : protSger = protCys

Subsystem: Terpenoid backbone biosynthesis